Butanoate metabolism in Eubacterium ramulus ERR1022349
Subsystem of AGORA2 Eubacterium ramulus ERR1022349, a genome-scale metabolic model of Eubacterium ramulus ERR1022349, version 2.01. It holds 9 reactions and 13 genes.

1. acyl-CoA dehydrogenase (butanoyl-CoA)
   crotonoyl-CoA(4-) + H+ + NADH -> Butanoyl-CoA + NAD+  (cytosol)
   Genes: ERR1022349.contigs.RAST.CDS.9 or ERR1022349.contigs.RAST.CDS.301 or ERR1022349.contigs.RAST.CDS.2096 or ERR1022349.contigs.RAST.CDS.730

2. butyrate---acetoacetate CoA-transferase, EC 2.8.3.9
   Acetoacetate + Butanoyl-CoA <-> Acetoacetyl-CoA + Butyrate  (cytosol)
   Genes: ERR1022349.contigs.RAST.CDS.1143 or (ERR1022349.contigs.RAST.CDS.2644 or ERR1022349.contigs.RAST.CDS.1144)

3. acetoacetyl-CoA reductase reversible
   Acetoacetyl-CoA + H+ + NADPH -> (S)-3-hydroxybutanoyl-CoA(4-) + NADP+  (cytosol)
   Genes: ERR1022349.contigs.RAST.CDS.729 or ERR1022349.contigs.RAST.CDS.3130 or ERR1022349.contigs.RAST.CDS.2837

4. (S)-3-Hydroxybutanoyl-coa[c] 3-epimerase, EC 5.1.2.3
   (S)-3-hydroxybutanoyl-CoA(4-) <-> (R)-3-hydroxybutanoyl-CoA(4-)  (cytosol)

5. Butyrate kinase, reversible, EC 2.7.2.7
   ATP + Butyrate <-> ADP + Butanoyl phosphate  (cytosol)
   Genes: ERR1022349.contigs.RAST.CDS.99 or ERR1022349.contigs.RAST.CDS.3136

6. Phosphate butyryltransferase (EC 2.3.1.19)
   Butanoyl-CoA + phosphate <-> Butanoyl phosphate + CoA  (cytosol)
   Genes: ERR1022349.contigs.RAST.CDS.3135

7. Butyryl-CoA:acetate CoA-transferase, EC 2.8.3.8
   Acetate + Butanoyl-CoA -> Acetyl-CoA + Butyrate  (cytosol)

8. Conversion of crotonoyl-CoA to butyryl-CoA by Bcd-Etf complex
   crotonoyl-CoA(4-) + Oxidized ferredoxin + 2 H+ + 2 NADH <-> Butanoyl-CoA + Reduced ferredoxin + 2 NAD+  (cytosol)

9. Ferredoxin:NAD oxidoreductase, generating a proton motive force, EC 1.18.1.3
   Reduced ferredoxin [cytosol] + NAD+ [cytosol] <-> Oxidized ferredoxin [cytosol] + H+ [extracellular space] + NADH [cytosol]